Protein lipoylation via exogenous pathway in Emergomyces africanus

Class: Protein modification. Proteins placed by automatic annotation (unreviewed entries).

Other members. Genes: ACJ72_02249 (A0A1B7P325)
